Galactose metabolism in Ileibacterium valens

Class: Carbohydrate metabolism. Proteins placed by automatic annotation (unreviewed entries).

Member: UDP-glucose--hexose-1-phosphate uridylyltransferase (EC 2.7.7.12). Genes: galT (BO222_06940, A0A1U7NFP3)
  alpha-D-galactose 1-phosphate + UDP-alpha-D-glucose = alpha-D-glucose 1-phosphate + UDP-alpha-D-galactose [RHEA:13989]
Member: UDP-glucose 4-epimerase (EC 5.1.3.2). Genes: BO222_09260 (A0A1U7NEI6)
  UDP-alpha-D-glucose = UDP-alpha-D-galactose [RHEA:22168]
